One subsystem of EMBL GEMs Bosea vaviloviae Vaf18, a genome-scale metabolic model of Bosea vaviloviae Vaf18: 11 reactions and 12 genes.
The model file names no subsystems; reactions are grouped by the subsystem or pathway that their identifiers have in BiGG, VMH, KEGG or MetaCyc, so a group may be only a fragment of its pathway.

- 4-Hydroxybenzoate + H+ + Nicotinamide adenine dinucleotide phosphate - reduced + O2 => H2O + Nicotinamide adenine dinucleotide phosphate + 3,4-Dihydroxybenzoate in the cytosol. 4 hydroxybenzoate NADPHoxygen oxidoreductase  3 hydroxylating (EC 1.14.13.33), encoded by WP_069690034.1.
- O2 + 3,4-Dihydroxybenzoate => 2 H+ + Cis,cis-Butadiene-1,2,4-tricarboxylate in the cytosol. Protocatechuate 3 4 dioxygenase (EC 1.13.11.3), encoded by WP_069689297.1 and WP_069689298.1.
- H+ + Cis,cis-Butadiene-1,2,4-tricarboxylate => 4-Carboxymuconolactone in the cytosol. MUCCY kt (EC 5.5.1.2), encoded by WP_069692283.1.
- H+ + 4-Carboxymuconolactone => CO2 + 5-Oxo-4,5-dihydrofuran-2-acetate in the cytosol. 4CMLCL kt (EC 4.1.1.44), encoded by WP_069692286.1.
- Mucolactone <=> 5-Oxo-4,5-dihydrofuran-2-acetate in the cytosol. Mucolactone isomerase (EC 5.3.3.4), no gene assigned.
- H2O + 5-Oxo-4,5-dihydrofuran-2-acetate => H+ + 3-Oxoadipate in the cytosol. 3-oxoadipate enol-lactone hydrolase (EC 3.1.1.24), encoded by WP_069692285.1 or WP_069693911.1.
- H+ + Nicotinamide adenine dinucleotide - reduced + O2 + Benzoate => Nicotinamide adenine dinucleotide + Cis-1,2-Dihydroxycyclohexa-3,5-diene-1-carboxylate in the cytosol. Benzoate 1,2-dioxygenase (EC 1.14.12.10), no gene assigned.
- Nicotinamide adenine dinucleotide + Cis-1,2-Dihydroxycyclohexa-3,5-diene-1-carboxylate => CO2 + Nicotinamide adenine dinucleotide - reduced + Catechol in the cytosol. 1,2-dihydrodihydroxybenzoate dehydrogenase (EC 1.3.1.25), encoded by WP_069693031.1.
- O2 + Catechol => 2 H+ + Cis,cis-Muconate in the cytosol. Catechol 1,2-dioxygenase; (EC 1.13.11.1), encoded by WP_069694090.1 or WP_069694250.1.
- H+ + Cis,cis-Muconate <=> Mucolactone in the cytosol. Muconate cycloisomerase (EC 5.5.1.1), encoded by WP_069693444.1.
- 3-Dehydroshikimate => H2O + 3,4-Dihydroxybenzoate in the cytosol. Dehydroshikimate dehydratase (EC 4.2.1.118), encoded by WP_069691038.1.

Subsystem: Aromatic Compounds Degradation, B Ketoadipate pathway